2735136.5 (emmamglass/ProbioticsAndWomensHealth): Xylene degradation
Organism: Corynebacterium wankanglinii
4 reactions and 1 gene.
The model file names no subsystems; reactions are grouped by the subsystem or pathway that their identifiers have in BiGG, VMH, KEGG or MetaCyc, so a group may be only a fragment of its pathway.
Identifiers like rot:FIV09_19525 are KEGG genes, often of other species, which seem to stand in for this genome's matching genes.

- Toluate + NADPH + O2 + H+ => 4-Methylcyclohexa-3,5-diene-1,2-cis-diol-1-carboxylic acid + NADP in the cytosol. rxn03603 (EC 1.14.12.-), encoded by rot:FIV09_19525.
- o-Toluate + NADH + O2 + H+ => 1,2-Dihydroxy-6-methylcyclohexa-3,5-dienecarboxylate + NAD in the cytosol. rxn03728 (EC 1.14.12.-), encoded by rot:FIV09_19525.
- NADH + O2 + H+ + Toluate => 4-Methylcyclohexa-3,5-diene-1,2-cis-diol-1-carboxylic acid + NAD in the cytosol. benzoate 1,2-dioxygenase (EC 1.14.12.-), encoded by rot:FIV09_19525.
- m-toluate + NADH + O2 + H+ => 1,2-Dihydroxy-3-methylcyclohexa-3,5-dienecarboxylate + NAD in the cytosol. benzoate 1,2-dioxygenase (EC 1.14.12.-), encoded by rot:FIV09_19525.